Organism: Promerops cafer. Proteins placed by automatic annotation (unreviewed entries).

Member: glucosylceramidase (EC 3.2.1.45); galactosylceramidase (EC 3.2.1.46). Genes: Gba_2 (PROCAF_R14398, A0A7K6Y6T3)
  a beta-D-glucosyl-(1<->1')-N-acylsphing-4-enine + H2O = an N-acylsphing-4-enine + D-glucose [RHEA:13269]
  a beta-D-glucosyl-(1<->1')-N-acylsphing-4-enine + cholesterol = cholesteryl 3-beta-D-glucoside + an N-acylsphing-4-enine [RHEA:58264]
  1-(beta-D-galactosyl)-N-dodecanoylsphing-4-enine + cholesterol = cholesteryl 3-beta-D-galactoside + N-dodecanoylsphing-4-enine [RHEA:70255]
  beta-D-glucosyl-N-(9Z-octadecenoyl)-sphing-4E-enine + cholesterol = N-(9Z-octadecenoyl)-sphing-4-enine + cholesteryl 3-beta-D-glucoside [RHEA:58324]
  a beta-D-galactosyl-(1<->1')-N-acylsphing-4-enine + cholesterol = cholesteryl 3-beta-D-galactoside + an N-acylsphing-4-enine [RHEA:70235]
  a beta-D-galactosyl-(1<->1')-N-acylsphing-4-enine + H2O = D-galactose + an N-acylsphing-4-enine [RHEA:14297]
  cholesteryl 3-beta-D-glucoside + H2O = cholesterol + D-glucose [RHEA:11956]
  beta-D-glucosyl-N-octanoylsphing-4E-enine + cholesterol = N-octanoylsphing-4-enine + cholesteryl 3-beta-D-glucoside [RHEA:70303]
  beta-D-glucosyl-(1<->1')-N-(15Z-tetracosenoyl)-sphing-4-enine + cholesterol = N-(15Z-tetracosenoyl)-sphing-4-enine + cholesteryl 3-beta-D-glucoside [RHEA:70315]
  beta-D-glucosyl-N-dodecanoylsphing-4-enine + cholesterol = N-dodecanoylsphing-4-enine + cholesteryl 3-beta-D-glucoside [RHEA:70307]
  a beta-D-xylosyl-(1<->1')-N-acylsphing-4-enine + cholesterol = cholesteryl 3-beta-D-xyloside + an N-acylsphing-4-enine [RHEA:70239]
  beta-D-xylosyl-(1<->1')-N-(9Z-octadecenoyl)-sphing-4-enine + cholesterol = cholesteryl 3-beta-D-xyloside + N-(9Z-octadecenoyl)-sphing-4-enine [RHEA:70251]
  beta-D-glucosyl-(1<->1)-N-octadecanoylsphing-4-enine + cholesterol = cholesteryl 3-beta-D-glucoside + N-octadecanoylsphing-4-enine [RHEA:70311]
Member: adrenodoxin-NADP(+) reductase (EC 1.18.1.6). Genes: Fdxr (PROCAF_R10969, A0A7K6X9R7)
  2 reduced [adrenodoxin] + NADP(+) + H(+) = 2 oxidized [adrenodoxin] + NADPH [RHEA:42312]
Member: galactosylceramidase (EC 3.2.1.46); glucosylceramidase (EC 3.2.1.45). Genes: Gba_1 (PROCAF_R08551, A0A7K6X4W9)
  a beta-D-galactosyl-(1<->1')-N-acylsphing-4-enine + cholesterol = cholesteryl 3-beta-D-galactoside + an N-acylsphing-4-enine [RHEA:70235]
  a beta-D-galactosyl-(1<->1')-N-acylsphing-4-enine + H2O = D-galactose + an N-acylsphing-4-enine [RHEA:14297]
  cholesteryl 3-beta-D-glucoside + H2O = cholesterol + D-glucose [RHEA:11956]
  a beta-D-glucosyl-(1<->1')-N-acylsphing-4-enine + H2O = an N-acylsphing-4-enine + D-glucose [RHEA:13269]
  a beta-D-glucosyl-(1<->1')-N-acylsphing-4-enine + cholesterol = cholesteryl 3-beta-D-glucoside + an N-acylsphing-4-enine [RHEA:58264]
  1-(beta-D-galactosyl)-N-dodecanoylsphing-4-enine + cholesterol = cholesteryl 3-beta-D-galactoside + N-dodecanoylsphing-4-enine [RHEA:70255]
  beta-D-glucosyl-N-(9Z-octadecenoyl)-sphing-4E-enine + cholesterol = N-(9Z-octadecenoyl)-sphing-4-enine + cholesteryl 3-beta-D-glucoside [RHEA:58324]
  beta-D-glucosyl-(1<->1)-N-octadecanoylsphing-4-enine + cholesterol = cholesteryl 3-beta-D-glucoside + N-octadecanoylsphing-4-enine [RHEA:70311]
  beta-D-xylosyl-(1<->1')-N-(9Z-octadecenoyl)-sphing-4-enine + cholesterol = cholesteryl 3-beta-D-xyloside + N-(9Z-octadecenoyl)-sphing-4-enine [RHEA:70251]
  beta-D-glucosyl-N-octanoylsphing-4E-enine + cholesterol = N-octanoylsphing-4-enine + cholesteryl 3-beta-D-glucoside [RHEA:70303]
  beta-D-glucosyl-(1<->1')-N-(15Z-tetracosenoyl)-sphing-4-enine + cholesterol = N-(15Z-tetracosenoyl)-sphing-4-enine + cholesteryl 3-beta-D-glucoside [RHEA:70315]
  beta-D-glucosyl-N-dodecanoylsphing-4-enine + cholesterol = N-dodecanoylsphing-4-enine + cholesteryl 3-beta-D-glucoside [RHEA:70307]
  a beta-D-xylosyl-(1<->1')-N-acylsphing-4-enine + cholesterol = cholesteryl 3-beta-D-xyloside + an N-acylsphing-4-enine [RHEA:70239]
Member: galactosylceramidase (EC 3.2.1.46); glucosylceramidase (EC 3.2.1.45). Genes: Gba_0 (PROCAF_R08550, A0A7K6X541)
  a beta-D-galactosyl-(1<->1')-N-acylsphing-4-enine + cholesterol = cholesteryl 3-beta-D-galactoside + an N-acylsphing-4-enine [RHEA:70235]
  beta-D-glucosyl-N-(9Z-octadecenoyl)-sphing-4E-enine + cholesterol = N-(9Z-octadecenoyl)-sphing-4-enine + cholesteryl 3-beta-D-glucoside [RHEA:58324]
  1-(beta-D-galactosyl)-N-dodecanoylsphing-4-enine + cholesterol = cholesteryl 3-beta-D-galactoside + N-dodecanoylsphing-4-enine [RHEA:70255]
  a beta-D-galactosyl-(1<->1')-N-acylsphing-4-enine + H2O = D-galactose + an N-acylsphing-4-enine [RHEA:14297]
  a beta-D-glucosyl-(1<->1')-N-acylsphing-4-enine + cholesterol = cholesteryl 3-beta-D-glucoside + an N-acylsphing-4-enine [RHEA:58264]
  a beta-D-glucosyl-(1<->1')-N-acylsphing-4-enine + H2O = an N-acylsphing-4-enine + D-glucose [RHEA:13269]
  cholesteryl 3-beta-D-glucoside + H2O = cholesterol + D-glucose [RHEA:11956]
  beta-D-glucosyl-(1<->1)-N-octadecanoylsphing-4-enine + cholesterol = cholesteryl 3-beta-D-glucoside + N-octadecanoylsphing-4-enine [RHEA:70311]
  beta-D-xylosyl-(1<->1')-N-(9Z-octadecenoyl)-sphing-4-enine + cholesterol = cholesteryl 3-beta-D-xyloside + N-(9Z-octadecenoyl)-sphing-4-enine [RHEA:70251]
  beta-D-glucosyl-N-octanoylsphing-4E-enine + cholesterol = N-octanoylsphing-4-enine + cholesteryl 3-beta-D-glucoside [RHEA:70303]
  beta-D-glucosyl-(1<->1')-N-(15Z-tetracosenoyl)-sphing-4-enine + cholesterol = N-(15Z-tetracosenoyl)-sphing-4-enine + cholesteryl 3-beta-D-glucoside [RHEA:70315]
  a beta-D-xylosyl-(1<->1')-N-acylsphing-4-enine + cholesterol = cholesteryl 3-beta-D-xyloside + an N-acylsphing-4-enine [RHEA:70239]
  beta-D-glucosyl-N-dodecanoylsphing-4-enine + cholesterol = N-dodecanoylsphing-4-enine + cholesteryl 3-beta-D-glucoside [RHEA:70307]
Other members. Genes: Star (PROCAF_R01460, A0A7K6XGQ5)

Pathway: cholesterol metabolism (steroid metabolism) in Promerops cafer.
